Organism: Trabulsiella guamensis ATCC 49490. Proteins placed by automatic annotation (unreviewed entries).

Sub-pathway: glycine from L-serine
Step 1 of 1: glycine hydroxymethyltransferase (EC 2.1.2.1). Genes: glyA (GTGU_02408, A0A085A8W5)
  (6R)-5,10-methylene-5,6,7,8-tetrahydrofolate + glycine + H2O = (6S)-5,6,7,8-tetrahydrofolate + L-serine [RHEA:15481]

Pathway: glycine biosynthesis (amino-acid biosynthesis) in Trabulsiella guamensis ATCC 49490.
